Organism: Rhizopogon vinicolor AM-OR11-026. Proteins placed by automatic annotation (unreviewed entries).

Sub-pathway: phosphatidylglycerol from CDP-diacylglycerol
Step 1 of 2: CDP-diacylglycerol--glycerol-3-phosphate 1-phosphatidyltransferase (EC 2.7.8.5). Genes: K503DRAFT_835820 (A0A1B7N9N3)
  a CDP-1,2-diacyl-sn-glycerol + sn-glycerol 3-phosphate = a 1,2-diacyl-sn-glycero-3-phospho-(1'-sn-glycero-3'-phosphate) + CMP + H(+) [RHEA:12593]

Pathway: phosphatidylglycerol biosynthesis (phospholipid metabolism) in Rhizopogon vinicolor AM-OR11-026.
